# Predicted complex IRS2-PIK3CA-PIK3CB-PIK3CD and others
Organism: Homo sapiens
Complex Portal accession: CPX-22275

Components:
1. PIK3CD (Phosphatidylinositol 4,5-bisphosphate 3-kinase catalytic subunit delta isoform, UniProt O00329)
2. PIK3R2 (Phosphatidylinositol 3-kinase regulatory subunit beta, UniProt O00459)
3. PIK3R1 (Phosphatidylinositol 3-kinase regulatory subunit alpha, UniProt P27986)
4. PIK3CA (Phosphatidylinositol 4,5-bisphosphate 3-kinase catalytic subunit alpha isoform, UniProt P42336)
5. PIK3CB (Phosphatidylinositol 4,5-bisphosphate 3-kinase catalytic subunit beta isoform, UniProt P42338)
6. PIK3R3 (Phosphatidylinositol 3-kinase regulatory subunit gamma, UniProt Q92569)
7. IRS2 (Insulin receptor substrate 2, UniProt Q9Y4H2)

hu.MAP: huMAP3_09358.1
Evidence: machine learning method evidence used in automatic assertion (ECO:0008004)